Organism: Oryzias melastigma. Proteins placed by automatic annotation (unreviewed entries).

Member: NAD(P)H oxidase (H2O2-forming) (EC 1.6.3.1). Genes: ENSOMEG00000015680.1 (A0A3B3DLN3)
  NADPH + O2 + H(+) = H2O2 + NADP(+) [RHEA:11260]
  NADH + O2 + H(+) = H2O2 + NAD(+) [RHEA:11264]

Pathway: thyroid hormone biosynthesis (hormone biosynthesis) in Oryzias melastigma.
